A KEGG organism pathway
Organism: Thermothelomyces thermophilus (Eukaryotes > Fungi > Ascomycetes > Sordariomycetes)
The steps and any description are KEGG's general ones. This genome's genes are matched to them by orthology.

## Reactions
- cis-4-Hydroxy-D-proline => 1-Pyrroline-4-hydroxy-2-carboxylate. cis-4-Hydroxy-D-proline + Oxygen <=> 1-Pyrroline-4-hydroxy-2-carboxylate + Hydrogen peroxide (R04221, EC 1.4.3.3). Catalysed by D-amino-acid oxidase: MYCTH_2296164, MYCTH_39133, MYCTH_60632.
- D-Ornithine => 5-Amino-2-oxopentanoic acid. D-Ornithine + H2O + Oxygen <=> 5-Amino-2-oxopentanoic acid + Ammonia + Hydrogen peroxide (R02457, EC 1.4.3.3). Catalysed by D-amino-acid oxidase: MYCTH_2296164, MYCTH_39133, MYCTH_60632.
- D-Arginine => 5-Guanidino-2-oxopentanoate. D-Arginine + H2O + Oxygen <=> 5-Guanidino-2-oxopentanoate + Ammonia + Hydrogen peroxide (R02923, EC 1.4.3.3). Catalysed by D-amino-acid oxidase: MYCTH_2296164, MYCTH_39133, MYCTH_60632.
- D-Serine <=> Pyruvate. D-Serine <=> Pyruvate + Ammonia (R00221, EC 4.3.1.18). Catalysed by D-serine ammonia-lyase: MYCTH_2295250.
- D-Proline => 1-Pyrroline-2-carboxylate. D-Proline + Oxygen <=> 1-Pyrroline-2-carboxylate + Hydrogen peroxide (R02894, EC 1.4.3.3). Catalysed by D-amino-acid oxidase: MYCTH_2296164, MYCTH_39133, MYCTH_60632.

## Compounds on the reference map, across all species
Pyruvate; L-Glutamate; 2-Oxoglutarate; Oxaloacetate; Glycine; L-Alanine; L-Lysine; L-Aspartate; L-Arginine; L-Glutamine; L-Serine; L-Methionine; L-Ornithine; L-Phenylalanine; Acetaldehyde; L-Cysteine; D-Alanine; Putrescine; L-Histidine; L-Proline; Phenylpyruvate; L-Threonine; D-Glutamate; D-Aspartate; 5-Aminopentanoate; 2,5-Dioxopentanoate; D-Ornithine; N-Acetyl-L-glutamate; LL-2,6-Diaminoheptanedioate; meso-2,6-Diaminoheptanedioate; UDP-N-acetylmuramoyl-L-alanyl-D-glutamate; D-Lysine; D-Serine; D-Proline; D-Arginine; D-Cysteine; D-Glutamine; D-Threonine; D-Methionine; D-Alanyl-D-alanine; 5-Amino-2-oxopentanoic acid; Hydroxyproline; 4-Methylthio-2-oxobutanoic acid; Bacitracin; Cadaverine; D-Lombricine; 5-Oxo-D-proline; D-Phenylalanine; N-Phospho-D-lombricine; 6-Amino-2-oxohexanoate; 2-Amino-4-oxopentanoic acid; cis-4-Hydroxy-D-proline; 1-Pyrroline-2-carboxylate; 5-Guanidino-2-oxopentanoate; 5-D-Glutamyl-D-glutamyl-peptide; (2R,4S)-2,4-Diaminopentanoate; O-D-Alanyl-poly(ribitol phosphate); 1-Pyrroline-4-hydroxy-2-carboxylate; D-Alanyl-alanyl-poly(glycerolphosphate); (2R,5S)-2,5-Diaminohexanoate; N-Acetyl-D-phenylalanine; 2-Amino-5-oxohexanoate; Linatine; 2-Oxo-4-hydroxy-5-aminovalerate; Pyrrole-2-carboxylate; D-Histidine; Staphylopine; (2S)-2-Amino-4-{[(1R)-1-carboxy-2-(1H-imidazol-4-yl)ethyl]amino}butanoate; N-Acetyl-D-glutamate

Name of this pathway: D-Amino acid metabolism - Thermothelomyces thermophilus
KEGG pathway mtm00470
Class: Metabolism > Metabolism of other amino acids

## Related pathways
- Glycolysis / Gluconeogenesis; Citrate cycle (TCA cycle); Alanine, aspartate and glutamate metabolism; Glycine, serine and threonine metabolism; Cysteine and methionine metabolism; Lysine biosynthesis; Lysine degradation; Arginine and proline metabolism; Histidine metabolism; Phenylalanine metabolism; Pyruvate metabolism
